Polypeptide chain elongation in Brevundimonas lenta

Class: Protein biosynthesis. Proteins placed by automatic annotation (unreviewed entries).

Other members. Genes: efp (GGR12_001221, A0A7W6NPP8)
